Organism: Segniliparus rotundus DSM 44985, genome GCF_000092825.1 (Actinomycetota); 16 of 23 orthologous groups of one pathway present.

- AroG2, 3-deoxy-D-arabino-heptulosonate 7-phosphate (DAHP) synthase (COG3200; EC 2.5.1.54): SROT_RS05365 (WP_013137999.1, 465 aa)
- AroB, 3-dehydroquinate synthetase (COG0337; EC 4.2.3.4): SROT_RS09605 (WP_013138833.1, 370 aa), SROT_RS12240 (WP_013139342.1, 391 aa)
- AroQ, 3-dehydroquinate dehydratase (COG0757; EC 4.2.1.10): SROT_RS09365 (WP_013138786.1, 151 aa)
- AroE, Shikimate 5-dehydrogenase (COG0169; EC 1.1.1.25): SROT_RS08240 (WP_013138560.1, 276 aa)
- AroK, Shikimate kinase (COG0703; EC 2.7.1.71): SROT_RS09610 (WP_013138834.1, 177 aa)
- AroA, 5-enolpyruvylshikimate-3-phosphate synthase (COG0128; EC 2.5.1.19): SROT_RS11015 (WP_013139101.1, 424 aa)
- AroC, Chorismate synthase (COG0082; EC 4.2.3.5): SROT_RS09615 (WP_049773425.1, 400 aa)
- PheA, Chorismate mutase (COG1605; EC 5.4.99.5): SROT_RS02450 (WP_187288055.1, 189 aa), SROT_RS13185 (WP_049773370.1, 103 aa)
- PheA2, Prephenate dehydratase (COG0077; EC 4.2.1.51): SROT_RS01580 (WP_013137256.1, 309 aa)
- TyrA, Prephenate dehydrogenase (COG0287; EC 1.3.1.12): SROT_RS02725 (WP_013137480.1, 317 aa)
- TrpE, Anthranilate/para-aminobenzoate synthases component I (COG0147): SROT_RS02290 (WP_013137400.1, 521 aa), SROT_RS03735 (WP_245535352.1, 420 aa), SROT_RS11230 (WP_013139144.1, 418 aa)
- PabA, Anthranilate/para-aminobenzoate synthase component II (glutamine amidotransferase) (COG0512): SROT_RS01655 (WP_013137270.1, 213 aa)
- TrpD, Anthranilate phosphoribosyltransferase glycosyltransferase domain (COG0547; EC 2.4.2.18): SROT_RS05330 (WP_013137992.1, 358 aa)
- TrpC, Indole-3-glycerol phosphate synthase (COG0134; EC 4.1.1.48): SROT_RS02280 (WP_013137398.1, 271 aa)
- TrpA, Tryptophan synthase alpha chain (COG0159; EC 4.2.1.20): SROT_RS02270 (WP_013137396.1, 262 aa)
- TrpB, Tryptophan synthase beta chain (COG0133; EC 4.2.1.20): SROT_RS02275 (WP_013137397.1, 414 aa)
Not found in this genome: AroGA (COG2876), AroG1 (COG0722), AroD (COG0710), AroK2 (COG1685), AroH (COG4401), TrpF (COG0135), TrpB2 (COG1350)

Pathway or system: Aromatic amino acid biosynthesis.
